Biotin metabolism in Acidaminococcus sp HPA0509
Subsystem of AGORA2 Acidaminococcus sp HPA0509, a genome-scale metabolic model of Acidaminococcus sp HPA0509, version 2.01. It holds 5 reactions and 5 genes.

reaction | equation | compartment | EC | gene rule | PMID
8-amino-7-oxononanoate synthase | L-alanine + proton + Pimeloyl-CoA <=> 8-Amino-7-oxononanoate + Carbon dioxide + Coenzyme A | cytosol | 2.3.1.47 | HMPREF1479_RS08025 | -
adenosylmethionine-8-amino-7-oxononanoate transaminase | 8-Amino-7-oxononanoate + S-Adenosyl-L-methionine <=> S-Adenosyl-4-methylthio-2-oxobutanoate + 7,8-Diaminononanoate | cytosol | 2.6.1.62 | HMPREF1479_RS07540 | -
dethiobiotin synthase | ATP + Carbon dioxide + 7,8-Diaminononanoate => ADP + Dethiobiotin + 3 proton + hydrogenphosphate | cytosol | 6.3.3.3 | HMPREF1479_RS07545 | -
Biotin synthase | S-Adenosyl-L-methionine + Dethiobiotin + Sulfur => Biotin + 5-Deoxyadenosine + proton + L-methionine | cytosol | 2.8.1.6 | HMPREF1479_RS01275 | -
biotin-carboxyl-carrier-protein:carbon-dioxide ligase (ADP-forming) | Holocarboxylase (biotin covalent bound to Lys residue of apoC) + ATP + Bicarbonate => ADP + Carboxybiotin-carboxyl-carrier protein + proton + hydrogenphosphate | cytosol | - | HMPREF1479_RS03990 and unknown genes | -